Alanine and Aspartate Metabolism in Halanaerobium salsuginis ATCC 51327
Subsystem of EMBL GEMs Halanaerobium salsuginis ATCC 51327, a genome-scale metabolic model of Halanaerobium salsuginis ATCC 51327. It holds 5 reactions and 9 genes.
The model file names no subsystems; reactions are grouped by the subsystem or pathway that their identifiers have in BiGG, VMH, KEGG or MetaCyc, so a group may be only a fragment of its pathway.

1. Alanine racemase, EC 5.1.1.1
   L-Alanine <=> D-Alanine  (cytosol)
   Genes: WP_089862674.1

2. L-alanine transaminase, EC 2.6.1.2
   2-Oxoglutarate + L-Alanine <=> L-Glutamate + Pyruvate  (cytosol)
   Genes: WP_089862171.1 or WP_089862174.1

3. Aspartate transaminase, EC 2.6.1.1
   2-Oxoglutarate + L-Aspartate <=> L-Glutamate + Oxaloacetate  (cytosol)
   Genes: WP_089858151.1 or WP_089860174.1 or WP_089861481.1 or WP_089861852.1 or WP_089862171.1 or WP_089862679.1

4. Asparagine synthetase, EC 6.3.1.1
   L-Aspartate + ATP + Ammonium => AMP + L-Asparagine + H+ + Diphosphate  (cytosol)

5. L-aspartase, EC 4.3.1.1
   L-Aspartate => Fumarate + Ammonium  (cytosol)
   Genes: WP_089861143.1

Genes: WP_089862674.1, WP_089862171.1, WP_089862174.1, WP_089861143.1, WP_089858151.1, WP_089860174.1, WP_089861481.1, WP_089861852.1, WP_089862679.1